Protein export - Roseovarius faecimaris
KEGG pathway rom03060
Organism: Roseovarius faecimaris (Prokaryotes > Bacteria > Alphaproteobacteria > Roseovarius)
The steps and any description are KEGG's general ones. This genome's genes are matched to them by orthology.
Class: Genetic Information Processing > Folding, sorting and degradation

Genes
secY (EI983_04935): preprotein translocase subunit SecY [K03076]
secE (EI983_14140): preprotein translocase subunit SecE [K03073]
secG (EI983_06060): preprotein translocase subunit SecG [K03075]
secD (EI983_10965): protein translocase subunit SecD [K12257]
yajC (EI983_10970): preprotein translocase subunit YajC [K03210]
yidC (EI983_02055): membrane protein insertase YidC [K03217]
secA (EI983_18245): preprotein translocase subunit SecA [K03070; EC 7.4.2.8]
secB (EI983_18540): protein-export chaperone SecB [K03071]
EI983_15605: signal recognition particle protein [K03106; EC 3.6.5.4]
ffs (EI983_14940): signal recognition particle sRNA small type [K01983]
ftsY (EI983_05150): signal recognition particle-docking protein FtsY [K03110]
EI983_06975: Sec-independent protein translocase TatA [K03116]
tatB (EI983_06980): twin-arginine translocase subunit TatB [K03117]
EI983_06985: hypothetical protein [K03118]
EI983_06990: preprotein translocase subunit TatC [K03118]
lepB (EI983_14460): signal peptidase I [K03100; EC 3.4.21.89]
lepB (EI983_14465): signal peptidase I [K03100; EC 3.4.21.89]
EI983_16535: signal peptidase II [K03101; EC 3.4.23.36]
